Downstream signaling events of B Cell Receptor (BCR)

Organism: Canis familiaris
Source: Reactome R-CFA-1168372

Inferred computationally, by protein orthology, from the curated human pathway; names of forms and residue numbers follow that pathway's proteins.

Parent pathway: B Cell Activation
Contains the pathways:
- Activation of NF-kappaB in B cells
- Activation of RAS in B cells
- Calcineurin activates NFAT

PMID: 17052215, 19909372

Participating genes (sub-pathways included) (61): A0A8I3NUE4, A0A8I3P1G9, A0A8I3P6M7, A0A8I3PFZ3, A0A8I3PJW0, A0A8I3PNY6, ADRM1, BCL10, CARD11, CHUK, CUL1, FBXW11, FKBP1A, HRAS, IKBKB, IKBKG, KRAS, LOC100686569, MALT1, NFATC1, NFATC2, NFKBIA, NFKBIB, NFKBIE, NRAS, PPP3CA, PPP3CB, PPP3R1, PRKCB, PSMA1, PSMA2, PSMA3, PSMA4, PSMA5, PSMA7, PSMB1, PSMB2, PSMB3, PSMB5, PSMB6, PSMB7, PSMC1, PSMC2, PSMC3, PSMC4, PSMC5, PSMC6, PSMD1, PSMD11, PSMD12, PSMD13, PSMD2, PSMD3, PSMD6, PSMD7, PSMD8, RASGRP1, RASGRP3, RELA, RPS27A, UBA52